Organism: Marinobacter guineae. Proteins placed by automatic annotation (unreviewed entries).

Sub-pathway: betaine aldehyde from choline (cytochrome c reductase route)
Step 1 of 1: choline dehydrogenase (EC 1.1.99.1). Genes: betA (CLH62_11820, A0A2G1VE33)
  choline + A = betaine aldehyde + AH2 [RHEA:17433]

Not placed at a step:
Other members. Genes: betI (CLH62_11810, A0A2G1VE46)

Pathway: betaine biosynthesis via choline pathway (amine and polyamine biosynthesis) in Marinobacter guineae.
